5-deoxystrigol biosynthesis

Organism: Zea mays Ms71
Source: MaizeGDB_E2P2_Ms71 E2P2 pathway table (computationally predicted pathway/genome database)

Reactions in order:
1. β-carotene <=> 9-cis-β-carotene (EC 5.2.1.14; RXN-13641)
   enzyme: beta-carotene isomerase, encoded by Zm00035ab117670, Zm00035ab117800, Zm00035ab271230, Zm00035ab433310
2. 9-cis-β-carotene + dioxygen => 9-cis-10'-apo-β-carotenal + β-ionone (EC 1.13.11.68; RXN-13642)
   enzyme: 9-cis-beta-carotene 9',10'-cleaving dioxygenase, encoded by Zm00035ab076630
3. 9-cis-10'-apo-β-carotenal + 2 dioxygen => carlactone + (2E,4E,6E)-7-hydroxy-4-methylhepta-2,4,6-trienal (EC 1.13.11.69; RXN-13643)
   enzyme: carlactone synthase, encoded by Zm00035ab157920
4. carlactone + dioxygen + an oxidized electron carrier => carlactone carboxylate + a reduced two electron carrier + H+ (RXN-13644)
   no enzyme is linked to this step in the database
5. carlactone carboxylate + an oxidized electron carrier + H+ => (+)-5-deoxystrigol + a reduced two electron carrier (RXN-13645)
   no enzyme is linked to this step in the database

Genes (6): Zm00035ab117670, Zm00035ab117800, Zm00035ab271230, Zm00035ab433310, Zm00035ab076630, Zm00035ab157920

Identifier: PWY-7101
Pathway class: Plant Hormone Biosynthesis
Linked pathways: β-carotene -> β-carotene biosynthesis
Evidence in the reference record: computational

Summary (from the reference record of this pathway):
General Background Strigolactones are plant hormones that stimulate the branching and growth of symbiotic arbuscular mycorrhizal fungi, but inhibit plant shoot branching. They promote the probability of establishment of a symbiotic association between the plant and the fungi. The first strigolactone ((+)-strigol) was described from Gossypium hirsutum (cotton) infected by the root parasitic weeds Striga (witchweed) (hence the name). It has been shown that the seeds of the parasites germinated only if they were exposed to stimulant molecules present in the root exudate of the host. Although the nature of strigol was not understood at the time, it was observed that it was active at hormonal levels [PMID 17780042]. Discovery of additional strigolactones from other plants followed, such as sorgolactone from Sorghum bicolor, alectrol from Vigna unguiculata and (+)-orobanchol from Trifolium pratense (red clover). The real purpose of strigolactones, which was understood 40 years after the discovery of strigol, is to promote the formation of symbiotic associations known as arbuscular mycorrhiza, which consist of close interaction between the plants roots and Glomeromycota fungi [PMID 15944706, 16574693]. Arbuscular mycorrhiza, which are found in more than 80% of higher plant species, are one of the most ancient symbioses of land plants. The fungi acquire and deliver nutrients to the plants, which in return provide the fungi with carbohydrates produced by photosynthesis [PMID 15944687]. The lactones induce extensive hyphal branching in germinating spores of the fungi, which increases the chance of contact with the root and subsequently infecting it. The branching phenomenon has been known for more than 30 years before the identity of the chemical signal that promotes it has been traced to strigolactone. Since strigolactones are very labile and active at concentrations as low as picomolar, they are active only in close proximity to potential host roots, ensuring successful interaction between the fungi and the roots. About This Pathway Although the involvement of several dioxygenases in the pathway has been found earlier, full understanding of the earlier steps of the pathway leading to strigolactones biosynthesis was obtained only in 2012 [PMID 22422982]. The first committed step is catalyzed by a β-carotene isomerase, which converts the all-trans version of β-carotene to 9-cis-β-carotene. A dioxygenase, encoded by the CCD7 gene, cleaves this molecule between the 10' and 9' positions, producing 9-cis-10'-apo-β-carotenal (and releasing β-ionone). The key enzyme of the pathway, encoded by the CCD8 gene, catalyzes a complex reaction that involves the incorporation of two oxygen molecules and complete rearrangement, resulting in carlactone, a precursor of strigolactones that already contains some of the important structural features [PMID 22422982]. While the later steps of the pathway are not known yet, it has been proposed that only two additional steps may be necessary to obtain the synthesis of (+)-5-deoxystrigol [PMID 22422982].
